Pathway: mRNA surveillance pathway - Anopheles gambiae (malaria mosquito)
KEGG pathway aga03015
Organism: Anopheles gambiae (malaria mosquito) (Eukaryotes > Animals > Insects > Diptera)
The steps and any description are KEGG's general ones. This genome's genes are matched to them by orthology.
Class: Genetic Information Processing > Translation

The mRNA surveillance pathway is a quality control mechanism that detects and degrades abnormal mRNAs. These pathways include nonsense-mediated mRNA decay (NMD), nonstop mRNA decay (NSD), and no-go decay (NGD). NMD is a mechanism that eliminates mRNAs containing premature translation-termination codons (PTCs). In vertebrates, PTCs trigger efficient NMD when located upstream of an exon junction complex (EJC). Upf3, together with Upf1 and Upf2, may signal the presence of the PTC to the 5'end of the transcript, resulting in decapping and rapid exonucleolytic digestion of the mRNA. In the NSD pathway, which targets mRNAs lacking termination codons, the ribosome is believed to translate through the 3' untranslated region and stall at the end of the poly(A) tail. NSD involves an eRF3-like protein, Ski7p, which is hypothesized to bind the empty A site of the ribosome and recruit the exosome to degrade the mRNA from the 3' end. NGD targets mRNAs with stalls in translation elongation for endonucleolytic cleavage in a process involving the Dom34 and Hbs1 proteins.

Interactions and regulation (reference wiring, genes placed by orthology):
* Cbp80 binds Cbp20 and Upf1.
* cbc binds Pcf11.
* The complex of Fip1 + Cpsf73 + CPSF2 + CPSF1 + Clp binds the complex of Wdr33 + Wdr82 + flw/Pp1-87B + Ssu72.
* nxf2/sbr binds Nxt1.
* Sym binds the complex of CstF50 + 1274558 [CSTF2]/1271032 [CSTF2] + su(f).
* Hrb27C/msi/Rbp6 binds pAbp.
* eRF1 binds the complex of Upf1 + Upf2 + Upf3.
* 4576162 [SMG1] binds mts group (mts, tws, wdb, Pp2A-29B).
* 4576162 [SMG1] activates Upf1 by phosphorylation and binding.
* HBS1 binds pelo.

Genes:
* Cbp80 (1281974): nuclear cap-binding protein subunit 1 [K12882]
* Cbp20 (3290635): nuclear cap-binding protein subunit 2 [K12883]
* Upf3 (1277233): regulator of nonsense transcripts 3B [K14328]
* tsu (1276975): RNA-binding protein 8A [K12876]
* mago (1278913): protein mago nashi [K12877]
* 1273765: eukaryotic initiation factor 4A-III [K13025; EC 5.6.2.7]
* Bin1 (1272917): histone deacetylase complex subunit SAP18 [K14324]
* Pnn (1279763): pinin [K13114]
* RnpS1 (1278931): RNA-binding protein with serine-rich domain 1 [K14325]
* Ref1 (1270326): THO complex subunit 4 [K12881]
* Dbp80 (1272773): DEAD-box helicase Dbp80 [K18655; EC 5.6.2.7]
* nxf2 (1281117): nuclear RNA export factor 2 isoform X2 [K14284]
* sbr (1269364): nuclear RNA export factor 1 [K14284]
* Nxt1 (1277746): NTF2-related export protein [K14285]
* Pym (1276603): partner of Y14 and mago [K14294]
* Srrm1 (3289953): serine/arginine repetitive matrix protein 1 [K13171]
* mRNA-cap (1274820): mRNA-capping enzyme [K13917; EC 2.7.7.50, 3.6.1.74]
* Rnmt (1272829): mRNA cap guanine-N7 methyltransferase [K00565; EC 2.1.1.56]
* caz (1281527): RNA-binding protein cabeza isoform X2 [K13098]
* 1270935: TAR DNA-binding protein 43 [K23600]
* Pabp2 (1274794): polyadenylate-binding protein 2 [K14396]
* Cpsf6 (1274745): cleavage and polyadenylation specificity factor subunit 6 isoform X1 [K14398]
* hrg (11175690): poly(A) polymerase beta [K14376; EC 2.7.7.19]
* cbc (1269532): protein CLP1 homolog [K14399; EC 2.7.1.78]
* Pcf11 (1281907): uncharacterized protein LOC1281907 [K14400]
* CPSF1 (1270599): cleavage and polyadenylation specificity factor subunit 1 [K14401]
* CPSF2 (1273485): probable cleavage and polyadenylation specificity factor subunit 2 [K14402]
* Cpsf73 (1281946): cleavage and polyadenylation specificity factor 73 [K14403; EC 3.1.27.-]
* Clp (11175715): cleavage and polyadenylation specificity factor subunit 4 [K14404]
* Fip1 (1281662): pre-mRNA 3'-end-processing factor FIP1 [K14405]
* Wdr33 (1281820): pre-mRNA 3' end processing protein WDR33 [K15542]
* Wdr82 (1279086): WD repeat-containing protein 82 [K14962]
* flw (1273783): serine/threonine-protein phosphatase PP1-beta catalytic subunit isoform X2 [K06269; EC 3.1.3.16]
* Pp1-87B (1270763): serine/threonine-protein phosphatase alpha-2 isoform isoform X2 [K06269; EC 3.1.3.16]
* Ssu72 (1278356): RNA polymerase II subunit A C-terminal domain phosphatase SSU72 [K15544; EC 3.1.3.16]
* CstF50 (1273194): cleavage stimulation factor subunit 1 [K14406]
* 1274558: cleavage stimulation factor subunit 2 [K14407]
* 1271032: cleavage stimulation factor subunit 2 tau variant [K14407]
* su(f) (1272933): protein suppressor of forked [K14408]
* Sym (1273349): symplekin [K06100]
* Hrb27C (1281194): heterogeneous nuclear ribonucleoprotein 27C [K14411]
* msi (1281129): RNA-binding protein Musashi homolog 1 isoform X1 [K14411]
* Rbp6 (1277242): RNA-binding protein Musashi homolog Rbp6 isoform X1 [K14411]
* pAbp (1270836): polyadenylate-binding protein [K13126]
* eRF1 (1279737): eukaryotic peptide chain release factor subunit 1 isoform X1 [K03265]
* Upf1 (1282033): regulator of nonsense transcripts 1 homolog [K14326; EC 5.6.2.5, 5.6.2.3]
* Upf2 (1271923): regulator of nonsense transcripts 2 [K14327]
* 4576162: serine/threonine-protein kinase Smg1 [K08873; EC 2.7.11.1]
* mts (1279592): serine/threonine-protein phosphatase PP2A [K04382; EC 3.1.3.16]
* Pp2A-29B (1280057): serine/threonine-protein phosphatase PP2A 65 kDa regulatory subunit isoform X2 [K03456]
* tws (1274649): protein phosphatase PP2A 55 kDa regulatory subunit isoform X3 [K04354]
* wdb (1274016): serine/threonine-protein phosphatase 2A 56 kDa regulatory subunit epsilon isoform [K11584]
* HBS1 (1273366): protein HBS1 [K14416]
* pelo (1277715): protein pelota [K06965]
